A KEGG organism pathway
Organism: Pseudomonas fragi (Prokaryotes > Bacteria > other Gammaproteobacteria > Pseudomonas)
Projected from a reference pathway through KEGG orthologs, so not all of it need apply to this organism.
Only part of this genome's gene assignments is listed here.

## Reactions
* 4-Methylcatechol => 3-Methyl-cis,cis-hexadienedioate. 4-Methylcatechol + Oxygen <=> 3-Methyl-cis,cis-hexadienedioate (R05299, EC 1.13.11.1). Catalysed by catechol 1,2-dioxygenase: AV641_09810, AV641_14300.
* 3-Methyl-cis,cis-hexadienedioate => 4-Methylmuconolactone. 4-Methylmuconolactone <=> 3-Methyl-cis,cis-hexadienedioate (R05300, EC 5.5.1.1). Catalysed by muconate cycloisomerase: AV641_14310.
* 3-Methyl-cis,cis-hexadienedioate <=> 3-Methylmuconolactone (R09229, EC 5.5.1.1). Catalysed by muconate cycloisomerase: AV641_14310.
* 3-Chloro-2-methyldienelactone => 3-Chloro-2-methylmaleylacetate. 3-Chloro-2-methyldienelactone + H2O <=> 3-Chloro-2-methylmaleylacetate (R09220, EC 3.1.1.45). Catalysed by carboxymethylenebutenolidase: AV641_13770.
* 2-Chloro-5-methyl-cis-dienelactone => 2-Chloro-5-methylmaleylacetate. 2-Chloro-5-methyl-cis-dienelactone + H2O <=> 2-Chloro-5-methylmaleylacetate (R09222, EC 3.1.1.45). Catalysed by carboxymethylenebutenolidase: AV641_13770.

The pathway described above: Toluene degradation - Pseudomonas fragi
KEGG pathway pfz00623
Class: Metabolism > Xenobiotics biodegradation and metabolism
